Pathway: Protein export - Methanoculleus submarinus
KEGG pathway msum03060
Organism: Methanoculleus submarinus (Prokaryotes > Archaea > Methanobacteriota > Methanoculleus)
Derived from the reference map by orthology, which does not show that the pathway is active here.
Class: Genetic Information Processing > Folding, sorting and degradation

Genes:
- secY (OH143_09655): preprotein translocase subunit SecY [K03076]
- OH143_02500: preprotein translocase subunit SecD [K03072]
- OH143_02495: protein translocase subunit SecF [K03074]
- OH143_04075: signal recognition particle protein Srp54 [K03106; EC 3.6.5.4]
- ffs (OH143_06490): signal recognition particle sRNA [K01983]
- ftsY (OH143_04080): signal recognition particle-docking protein FtsY [K03110]
- OH143_08745: protein translocase SEC61 complex subunit gamma [K07342]
- OH143_09065: signal recognition particle subunit SRP19/SEC65 family protein [K03105]
- OH143_07015: S26 family signal peptidase [K13280; EC 3.4.21.89]
